L-lysine biosynthesis via DAP pathway in Rhizoctonia solani AG-1 IB

Class: Amino-acid biosynthesis. Proteins placed by automatic annotation (unreviewed entries).

Sub-pathway: (S)-tetrahydrodipicolinate from L-aspartate
Step 2 of 4: aspartate-semialdehyde dehydrogenase (EC 1.2.1.11). Genes: RSOLAG1IB_05688 (A0A0B7G5Z7)
  L-aspartate 4-semialdehyde + phosphate + NADP(+) = 4-phospho-L-aspartate + NADPH + H(+) [RHEA:24284]
